A KEGG organism pathway
Organism: Providencia rustigianii (Prokaryotes > Bacteria > Enterobacteria > Providencia)
Genes are placed on KEGG's reference pathway by orthology. The organism may not use every step.

## Reaction sequence 1
Step 1: D-Fructose 6-phosphate => D-Glucosamine 6-phosphate. L-Glutamine + D-Fructose 6-phosphate <=> L-Glutamate + D-Glucosamine 6-phosphate (R00768, EC 2.6.1.16). Catalysed by glutamine---fructose-6-phosphate transaminase (isomerizing): glmS (NCTC6933_00035).
Step 2: D-Glucosamine 6-phosphate <=> alpha-D-Glucosamine 1-phosphate. alpha-D-Glucosamine 1-phosphate <=> D-Glucosamine 6-phosphate (R02060, EC 5.4.2.10). Catalysed by phosphoglucosamine mutase: glmM (NCTC6933_03637).
Step 3: alpha-D-Glucosamine 1-phosphate => N-Acetyl-alpha-D-glucosamine 1-phosphate. Acetyl-CoA + alpha-D-Glucosamine 1-phosphate <=> CoA + N-Acetyl-alpha-D-glucosamine 1-phosphate (R05332, EC 2.3.1.157). Catalysed by bifunctional UDP-N-acetylglucosamine pyrophosphorylase / glucosamine-1-phosphate N-acetyltransferase: glmU (NCTC6933_00036).
Step 4: N-Acetyl-alpha-D-glucosamine 1-phosphate => UDP-N-acetyl-alpha-D-glucosamine. UTP + N-Acetyl-alpha-D-glucosamine 1-phosphate <=> Diphosphate + UDP-N-acetyl-alpha-D-glucosamine (R00416, EC 2.7.7.23). Catalysed by bifunctional UDP-N-acetylglucosamine pyrophosphorylase / glucosamine-1-phosphate N-acetyltransferase: glmU.
Step 5: UDP-N-acetyl-alpha-D-glucosamine => UDP-N-acetyl-3-(1-carboxyvinyl)-D-glucosamine. Phosphoenolpyruvate + UDP-N-acetyl-alpha-D-glucosamine <=> UDP-N-acetyl-3-(1-carboxyvinyl)-D-glucosamine + Orthophosphate (R00660, EC 2.5.1.7). Catalysed by UDP-N-acetylglucosamine 1-carboxyvinyltransferase: murA (NCTC6933_03320).
Step 6: UDP-N-acetyl-3-(1-carboxyvinyl)-D-glucosamine => UDP-N-acetylmuramate. UDP-N-acetylmuramate + NAD+ <=> UDP-N-acetyl-3-(1-carboxyvinyl)-D-glucosamine + NADH + H+ (R03191, EC 1.3.1.98). Catalysed by UDP-N-acetylmuramate dehydrogenase: murB (NCTC6933_03833). Alternatively: UDP-N-acetylmuramate + NADP+ <=> UDP-N-acetyl-3-(1-carboxyvinyl)-D-glucosamine + NADPH + H+ (R03192, EC 1.3.1.98). Catalysed by UDP-N-acetylmuramate dehydrogenase: murB.

## Reaction sequence 2
Step 1: alpha-D-Galactose => alpha-D-Galactose 1-phosphate. ATP + alpha-D-Galactose <=> ADP + alpha-D-Galactose 1-phosphate (R01092, EC 2.7.1.6). Catalysed by galactokinase: galK (NCTC6933_00469).
Step 2: alpha-D-Galactose 1-phosphate <=> UDP-alpha-D-galactose. UDP-glucose + alpha-D-Galactose 1-phosphate <=> D-Glucose 1-phosphate + UDP-alpha-D-galactose (R00955, EC 2.7.7.12). Catalysed by UDPglucose--hexose-1-phosphate uridylyltransferase: galT (NCTC6933_00468).

## Reaction sequence 3
Step 1: UDP-glucose => UDP-glucuronate. UDP-glucose + H2O + 2 NAD+ <=> UDP-glucuronate + 2 NADH + 2 H+ (R00286, EC 1.1.1.22). Catalysed by UDPglucose 6-dehydrogenase: ugd_1 (NCTC6933_03952).
Step 2: UDP-glucuronate <=> UDP-D-galacturonate (R01385, EC 5.1.3.6). Catalysed by UDP-glucuronate 4-epimerase: galE_3 (NCTC6933_03954).

## Reaction sequence 4 (genes listed for only part of it)
Step 1: alpha-D-Glucose => alpha-D-Glucose 6-phosphate. Reaction R01786 or R02189. No gene is listed for this step.
Step 2: alpha-D-Glucose 6-phosphate <=> D-Glucose 1-phosphate. D-Glucose 1-phosphate <=> alpha-D-Glucose 6-phosphate (R00959, EC 5.4.2.2). Catalysed by phosphoglucomutase: pgm (NCTC6933_01312).
Step 3: D-Glucose 1-phosphate <=> UDP-glucose. UTP + D-Glucose 1-phosphate <=> Diphosphate + UDP-glucose (R00289, EC 2.7.7.9). Catalysed by UTP--glucose-1-phosphate uridylyltransferase: galU (NCTC6933_02027).

## Further reactions
- 1,6-Anhydro-N-acetyl-beta-muramate => N-Acetylmuramic acid 6-phosphate. ATP + 1,6-Anhydro-N-acetyl-beta-muramate + H2O <=> ADP + N-Acetylmuramic acid 6-phosphate (R12755, EC 2.7.1.170). Catalysed by anhydro-N-acetylmuramic acid kinase: anmK (NCTC6933_01686).
- N-Acetyl-D-glucosamine => N-Acetyl-D-glucosamine 6-phosphate. ATP + N-Acetyl-D-glucosamine <=> ADP + N-Acetyl-D-glucosamine 6-phosphate (R01201, EC 2.7.1.59). Catalysed by N-acetylglucosamine kinase: nagK (NCTC6933_00013).
- D-Fructose 6-phosphate <=> D-Mannose 6-phosphate. D-Mannose 6-phosphate <=> D-Fructose 6-phosphate (R00772, EC 5.3.1.8). Catalysed by mannose-6-phosphate isomerase: manA (NCTC6933_01960).
- UDP-glucose <=> UDP-alpha-D-galactose (R00291, EC 5.1.3.2). Catalysed by UDP-glucose 4-epimerase: galE_1 (NCTC6933_00467), galE_2 (NCTC6933_03908).
- D-Glucosamine 6-phosphate => D-Fructose 6-phosphate. D-Glucosamine 6-phosphate + H2O <=> D-Fructose 6-phosphate + Ammonia (R00765, EC 3.5.99.6). Catalysed by glucosamine-6-phosphate deaminase: nagB (NCTC6933_01079).
- UDP-N-acetyl-alpha-D-glucosamine <=> UDP-N-acetyl-D-mannosamine (R00420, EC 5.1.3.14). Catalysed by UDP-N-acetylglucosamine 2-epimerase (non-hydrolysing): wecB_1 (NCTC6933_03752), wecB_2 (NCTC6933_03753).
- N-Acetyl-D-glucosamine 6-phosphate => D-Glucosamine 6-phosphate. N-Acetyl-D-glucosamine 6-phosphate + H2O <=> D-Glucosamine 6-phosphate + Acetate (R02059, EC 3.5.1.25). Catalysed by N-acetylglucosamine-6-phosphate deacetylase: nagA_2 (NCTC6933_01078).
- N-Acetyl-D-glucosamine => N-Acetyl-D-glucosamine 6-phosphate. Protein N(pi)-phospho-L-histidine + N-Acetyl-D-glucosamine <=> Protein histidine + N-Acetyl-D-glucosamine 6-phosphate (R05199, EC 2.7.1.193). Catalysed by sugar PTS system EIIA component: crr_1 (NCTC6933_02485), crr_2 (NCTC6933_02486); N-acetylglucosamine PTS system EIICBA or EIICB component: ptsG_1 (NCTC6933_01080).
- Chitobiose => N-Acetyl-D-glucosamine. Chitobiose + H2O <=> 2 N-Acetyl-D-glucosamine (R00022, EC 3.2.1.52). Catalysed by beta-N-acetylhexosaminidase: nagZ (NCTC6933_02193).
- N-Acetylmuramic acid 6-phosphate <=> N-Acetyl-D-glucosamine 6-phosphate. (R)-Lactate + N-Acetyl-D-glucosamine 6-phosphate <=> N-Acetylmuramic acid 6-phosphate + H2O (R08555, EC 4.2.1.126). Catalysed by N-acetylmuramic acid 6-phosphate etherase: murQ_1 (NCTC6933_00417), murQ_2 (NCTC6933_00921).
- N-Acetylmuramate => N-Acetylmuramic acid 6-phosphate. N-Acetylmuramate + Protein N(pi)-phospho-L-histidine <=> N-Acetylmuramic acid 6-phosphate + Protein histidine (R08559, EC 2.7.1.192). Catalysed by sugar PTS system EIIA component: crr_1, crr_2; N-acetylmuramic acid PTS system EIICB component: murP (NCTC6933_00416).
- alpha-D-Glucose 6-phosphate <=> beta-D-Fructose 6-phosphate (R02740, EC 5.3.1.9). Catalysed by glucose-6-phosphate isomerase: pgi (NCTC6933_00508).
- alpha-D-Glucose 6-phosphate <=> D-Fructose 6-phosphate (R13199, EC 5.3.1.9). Catalysed by glucose-6-phosphate isomerase: pgi.
- D-Glucose 1-phosphate <=> ADP-glucose. ATP + D-Glucose 1-phosphate <=> Diphosphate + ADP-glucose (R00948, EC 2.7.7.27). Catalysed by glucose-1-phosphate adenylyltransferase: glgC (NCTC6933_03517).
- D-Glucose 1-phosphate => dTDP-glucose. dTTP + D-Glucose 1-phosphate <=> Diphosphate + dTDP-glucose (R02328, EC 2.7.7.24). Catalysed by glucose-1-phosphate thymidylyltransferase: rmlA2 (NCTC6933_03748).
- D-Mannose => D-Mannose 6-phosphate. Protein N(pi)-phospho-L-histidine + D-Mannose <=> Protein histidine + D-Mannose 6-phosphate (R02630, EC 2.7.1.191). Catalysed by mannose PTS system EIIAB component: manX_2 (NCTC6933_02077); mannose PTS system EIIC component: manY (NCTC6933_02078); mannose PTS system EIID component: manZ_2 (NCTC6933_02079).
- D-Fructose => D-Fructose 6-phosphate. ATP + D-Fructose <=> ADP + D-Fructose 6-phosphate (R00760, EC 2.7.1.4). Catalysed by fructokinase: mak (NCTC6933_00782), iolC (NCTC6933_02850).
- D-Glucose => alpha-D-Glucose 6-phosphate. Protein N(pi)-phospho-L-histidine + D-Glucose <=> Protein histidine + alpha-D-Glucose 6-phosphate (R02738, EC 2.7.1.199). Catalysed by sugar PTS system EIIA component: crr_1, crr_2; maltose/glucose PTS system EIICB component: ptsG_2 (NCTC6933_03458).
- N-Acetyl-D-galactosamine => N-Acetyl-D-galactosamine 6-phosphate. N-Acetyl-D-galactosamine + Protein N(pi)-phospho-L-histidine <=> N-Acetyl-D-galactosamine 6-phosphate + Protein histidine (R08366, EC 2.7.1.-). Catalysed by N-acetylgalactosamine PTS system EIIA component: manX_1 (NCTC6933_00764); N-acetylgalactosamine PTS system EIIB component: levE (NCTC6933_00761); N-acetylgalactosamine PTS system EIIC component: agaC (NCTC6933_00762); N-acetylgalactosamine PTS system EIID component: manZ_1 (NCTC6933_00763).
- N-Acetyl-D-galactosamine 6-phosphate => D-Galactosamine 6-phosphate. N-Acetyl-D-galactosamine 6-phosphate + H2O <=> D-Galactosamine 6-phosphate + Acetate (R05168, EC 3.5.1.-). Catalysed by N-acetylgalactosamine-6-phosphate deacetylase: nagA_1 (NCTC6933_00765).
- D-Galactosamine => D-Galactosamine 6-phosphate. D-Galactosamine + Protein N(pi)-phospho-L-histidine <=> D-Galactosamine 6-phosphate + Protein histidine (R08367, EC 2.7.1.-). Catalysed by N-acetylgalactosamine PTS system EIIA component: manX_1.

The pathway described above: Amino sugar and nucleotide sugar metabolism - Providencia rustigianii
KEGG pathway prj00520
Class: Metabolism > Glycan biosynthesis and metabolism

## Modules complete in this genome
- UDP-Gal biosynthesis, Gal => UDP-Gal (M00554)
- UDP-GlcNAc biosynthesis, prokaryotes, Fru-6P => UDP-GlcNAc (M00909)
- UDP-MurNAc biosynthesis, Fru-6P => UDP-MurNAc (M00995)
- UDP-GlcA/GalA biosynthesis, UDP-Glc => UDP-GlcA => UDP-GalA (M00999)
